Organism: Vreelandella hamiltonii. Proteins placed by automatic annotation (unreviewed entries).

Sub-pathway: L-glutamate and succinate from L-arginine
Step 2 of 5: N-succinylarginine dihydrolase (EC 3.5.3.23). Genes: astB (GCM10007157_03210, A0A8H9ITY0)
  N(2)-succinyl-L-arginine + 2 H2O + 2 H(+) = N(2)-succinyl-L-ornithine + 2 NH4(+) + CO2 [RHEA:19533]
Step 4 of 5: succinylglutamate-semialdehyde dehydrogenase (EC 1.2.1.71). Genes: astD (GCM10007157_03200, A0A8H9IQL1)
  N-succinyl-L-glutamate 5-semialdehyde + NAD(+) + H2O = N-succinyl-L-glutamate + NADH + 2 H(+) [RHEA:10812]
Step 5 of 5: succinylglutamate desuccinylase (EC 3.5.1.96). Genes: astE (GCM10007157_22770, A0A8H9LTD7)
  N-succinyl-L-glutamate + H2O = L-glutamate + succinate [RHEA:15169]

Pathway: L-arginine degradation via AST pathway (amino-acid degradation) in Vreelandella hamiltonii.
